AGORA2 Actinomyces naeslundii ERR2221356: Cell wall biosynthesis
Organism: Actinomyces naeslundii ERR2221356
35 reactions and 18 genes.

reaction | equation | compartment | EC | gene rule | PMID
CDP-glycerol polyglycerophosphate glycerophosphotransferase | N-Acetyl-beta-D-mannosaminyl-1,4-N-acetyl-D- glucosaminyldiphosphoundecaprenol + 45 CDPglycerol ⇌ 45 CMP + 45 H+ + Prenol-45n teichoic acid | cytosol | - | - | -
D-alanine-polyphosphoribitol ligase | 45 D-alanine + 45 ATP + Prenol-45n teichoic acid → 45 AMP + 45 H2O + 45 Diphosphate + Prenol-45n teichoic acid-alanine substituted | cytosol | - | - | -
Teichoic acid D-alanine substituted export | Peptidoglycan polymer (n-1 subunits) + Prenol-45n teichoic acid-alanine substituted ⇌ glycerol teichoic acid (n=45), linked, D-ala substituted + Undecaprenyl phosphate | cytosol | - | unknown gene and (ERR2221356.contigs.RAST.CDS.1091 or ERR2221356.contigs.RAST.CDS.109 or ERR2221356.contigs.RAST.CDS.2150) | -
UDP-N-acetylglucosamine:undecaprenylphosphate N-acetylglucosamine -1-phosphate transferase | UDP-N-acetyl-alpha-D-glucosamine(2-) + Undecaprenyl phosphate → UMP + Undecaprenyl diphospho N-acetyl-glucosamine | cytosol | 2.7.8.33 | ERR2221356.contigs.RAST.CDS.2183 | -
Minor teichoic acid synthesis (n=30) | H2O + 30 UDP-N-acetyl-D-galactosamine(2-) + 30 UDPglucose ⇌ minor teichoic acid (acetylgalactosamine glucose phosphate, n=30) + 30 UDP + 30 UMP | cytosol | - | - | -
phospho-N-acetylmuramoyl-pentapeptide-transferase (gamma-glutamate) | UDP-N-acetylmuramoyl-L-alanyl-gamma-D-glutamyl-L-lysyl-D-alanyl-D-alanine + Undecaprenyl phosphate → Undecaprenyl-diphospho-N-acetylmuramoyl-L-alanyl-gamma-D-glutamyl-L-lysyl-D-alanyl-D-alanine + UMP | cytosol | 2.7.8.13 | ERR2221356.contigs.RAST.CDS.637 | -
UDP-N-acetylglucosamine-N-acetylmuramyl-(pentapeptide)pyrophosphoryl-undecaprenol N-acetylglucosamine transferase | Undecaprenyl-diphospho-N-acetylmuramoyl-L-alanyl-gamma-D-glutamyl-L-lysyl-D-alanyl-D-alanine + UDP-N-acetyl-alpha-D-glucosamine(2-) → H+ + Undecaprenyl-diphospho-N-acetylmuramoyl-(N-acetylglucosamine)-L-alanyl-gamma-D-glutamyl-L-lysyl-D-alanyl-D-alanine + UDP | cytosol | 2.4.1.227 | ERR2221356.contigs.RAST.CDS.640 | -
glutamine synthetase (uaaGgla) | ATP + Ammonium + Undecaprenyl-diphospho-N-acetylmuramoyl-(N-acetylglucosamine)-L-alanyl-gamma-D-glutamyl-L-lysyl-D-alanyl-D-alanine → ADP + H+ + phosphate + Undecaprenyl-diphospho-N-acetylmuramoyl-(N-acetylglucosamine)-L-alanyl-D-isoglutaminyl-L-lysyl-D-alanyl-D-alanine | cytosol | 6.3.1.2 | ERR2221356.contigs.RAST.CDS.450 or ERR2221356.contigs.RAST.CDS.444 | -
phospho-N-acetylmuramoyl-pentapeptide-transferase (meso-2,6-diaminopimelate) | Undecaprenyl phosphate + UDP-N-acetylmuramoyl-L-alanyl-D-glutamyl-meso-2,6-diaminopimeloyl-D-alanyl-D-alanine → Undecaprenyl-diphospho-N-acetylmuramoyl-L-alanyl-D-glutamyl-meso-2,6-diaminopimeloyl-D-alanyl-D-alanine + UMP | cytosol | 2.7.8.13 | ERR2221356.contigs.RAST.CDS.637 | -
UDP-N-acetylglucosamine-N-acetylmuramyl-(pentapeptide)pyrophosphoryl-undecaprenol N-acetylglucosamine transferase | UDP-N-acetyl-alpha-D-glucosamine(2-) + Undecaprenyl-diphospho-N-acetylmuramoyl-L-alanyl-D-glutamyl-meso-2,6-diaminopimeloyl-D-alanyl-D-alanine → H+ + Undecaprenyl-diphospho-N-acetylmuramoyl-(N-acetylglucosamine)-L-ala-D-glu-meso-2,6-diaminopimeloyl-D-ala-D-ala + UDP | cytosol | 2.4.1.227 | ERR2221356.contigs.RAST.CDS.640 | -
glutamine synthetase (uaagmda) | ATP + Ammonium + Undecaprenyl-diphospho-N-acetylmuramoyl-(N-acetylglucosamine)-L-ala-D-glu-meso-2,6-diaminopimeloyl-D-ala-D-ala → ADP + H+ + phosphate + Undecaprenyl-diphospho-N-acetylmuramoyl-(N-acetylglucosamine)-L-alanyl-D-glutaminyl-meso-2,6-diaminopimeloyl-D-alanyl-D-alanine | cytosol | 6.3.1.2 | ERR2221356.contigs.RAST.CDS.444 or ERR2221356.contigs.RAST.CDS.450 | -
Peptidoglycan subunit synthesis | Peptidoglycan polymer (n-1 subunits) + H+ + Undecaprenyl-diphospho-N-acetylmuramoyl-(N-acetylglucosamine)-L-ala-D-glu-meso-2,6-diaminopimeloyl-D-ala-D-ala → Peptidoglycan polymer (n subunits) + CO2 + Undecaprenyl diphosphate | cytosol | - | ERR2221356.contigs.RAST.CDS.1198 or ERR2221356.contigs.RAST.CDS.1435 | -
undecaprenyl-diphosphatase | H2O + Undecaprenyl diphosphate → H+ + phosphate + Undecaprenyl phosphate | cytosol | 3.6.1.27 | ERR2221356.contigs.RAST.CDS.1033 | -
Teichoic acid glucose substituted export | Peptidoglycan polymer (n-1 subunits) + Prenol-45n teichoic acid-glucose substituted ⇌ glycerol teichoic acid (n=45), linked, glucose substituted + Undecaprenyl phosphate | cytosol | - | unknown gene and (ERR2221356.contigs.RAST.CDS.2150 or ERR2221356.contigs.RAST.CDS.1091 or ERR2221356.contigs.RAST.CDS.109) | -
Teichoic acid unsubstituted export | Peptidoglycan polymer (n-1 subunits) + Prenol-45n teichoic acid ⇌ glycerol teichoic acid (n=45), linked, unsubstituted + Undecaprenyl phosphate | cytosol | - | unknown gene and (ERR2221356.contigs.RAST.CDS.1091 or ERR2221356.contigs.RAST.CDS.109 or ERR2221356.contigs.RAST.CDS.2150) | -
Polyglycerol-phosphate alpha-glucosyltransferase | Prenol-45n teichoic acid + 45 UDPglucose ⇌ 45 H+ + Prenol-45n teichoic acid-glucose substituted + 45 UDP | cytosol | - | - | -
glucosamine-1-phosphate N-acetyltransferase | Acetyl-CoA + D-Glucosamine 1-phosphate → N-Acetyl-D-glucosamine 1-phosphate + CoA + H+ | cytosol | 2.3.1.157 | ERR2221356.contigs.RAST.CDS.1776 and ERR2221356.contigs.RAST.CDS.1776 | -
glutamine synthetase (uaaAgld) | ATP + Ammonium + Undecaprenyl-diphospho-N-acetylmuramoyl-(N-acetylglucosamine)-L-alanyl-D-glutamyl-L-lysyl-D-alanyl-D-alanine → ADP + H+ + phosphate + Undecaprenyl-diphospho-N-acetylmuramoyl-(N-acetylglucosamine)-L-alanyl-D-glutaminyl-L-lysyl-D-alanyl-D-alanine | cytosol | 6.3.1.2 | ERR2221356.contigs.RAST.CDS.450 or ERR2221356.contigs.RAST.CDS.444 | -
phosphoglucosamine mutase | D-Glucosamine 1-phosphate ⇌ D-Glucosamine 6-phosphate | cytosol | 5.4.2.10 | ERR2221356.contigs.RAST.CDS.2069 | -
DTDP-4-Dehydrorhamnose 3, 5-Epimerase | dTDP-4-dehydro-6-deoxy-alpha-D-glucose(2-) → dTDP-4-dehydro-6-deoxy-L-mannose(2-) | cytosol | 5.1.3.13 | ERR2221356.contigs.RAST.CDS.1086 or ERR2221356.contigs.RAST.CDS.1077 | -
myristoyl-lipoteichoic acid synthesis (n=24), linked, N-acetylglucosamine substituted | Myristoyllipoteichoic acid (n=24), linked, unsubstituted + 24 UDP-N-acetyl-alpha-D-glucosamine(2-) ⇌ 24 H+ + Myristoyllipoteichoic acid (n=24), linked, N-acetyl-D-glucosamine + 24 UDP | cytosol | 2.7.8.- | ERR2221356.contigs.RAST.CDS.2183 | -
palmitoyl-lipoteichoic acid synthesis (n=24), linked, N-acetylglucosamine substituted | Palmitoyllipoteichoic acid (n=24), linked, unsubstituted + 24 UDP-N-acetyl-alpha-D-glucosamine(2-) ⇌ 24 H+ + Palmitoyllipoteichoic acid (n=24), linked, N-acetyl-D-glucosamine + 24 UDP | cytosol | 2.7.8.- | ERR2221356.contigs.RAST.CDS.2183 | -
stearoyl-lipoteichoic acid synthesis (n=24), linked, N-acetylglucosamine substituted | Stearoyllipoteichoic acid (n=24), linked, unsubstituted + 24 UDP-N-acetyl-alpha-D-glucosamine(2-) ⇌ 24 H+ + Stearoyllipoteichoic acid (n=24), linked, N-acetyl-D-glucosamine + 24 UDP | cytosol | 2.7.8.- | ERR2221356.contigs.RAST.CDS.2183 | -
anteisopentadecanoyl-lipoteichoic acid synthesis (n=24), linked, N-acetylglucosamine substituted | Anteisopentadecanoyllipoteichoic acid (n=24), linked, unsubstituted + 24 UDP-N-acetyl-alpha-D-glucosamine(2-) ⇌ Anteisopentadecanoyllipoteichoic acid (n=24), linked, N-acetyl-D-glucosamine + 24 H+ + 24 UDP | cytosol | 2.7.8.- | ERR2221356.contigs.RAST.CDS.2183 | -
anteisoheptadecanoyl-lipoteichoic acid synthesis (n=24), linked, N-acetylglucosamine substituted | Anteisoheptadecanoyllipoteichoic acid (n=24), linked, unsubstituted + 24 UDP-N-acetyl-alpha-D-glucosamine(2-) ⇌ Anteisoheptadecanoyllipoteichoic acid (n=24), linked, N-acetyl-D-glucosamine + 24 H+ + 24 UDP | cytosol | 2.7.8.- | ERR2221356.contigs.RAST.CDS.2183 | -
isotetradecanoyl-lipoteichoic acid synthesis (n=24), linked, N-acetylglucosamine substituted | Isotetradecanoyllipoteichoic acid (n=24), linked, unsubstituted + 24 UDP-N-acetyl-alpha-D-glucosamine(2-) ⇌ 24 H+ + Isotetradecanoyllipoteichoic acid (n=24), linked, N-acetyl-D-glucosamine + 24 UDP | cytosol | 2.7.8.- | ERR2221356.contigs.RAST.CDS.2183 | -
isopentadecanoyl-lipoteichoic acid synthesis (n=24), linked, N-acetylglucosamine substituted | Isopentadecanoyllipoteichoic acid (n=24), linked, unsubstituted + 24 UDP-N-acetyl-alpha-D-glucosamine(2-) ⇌ 24 H+ + Isopentadecanoyllipoteichoic acid (n=24), linked, N-acetyl-D-glucosamine + 24 UDP | cytosol | 2.7.8.- | ERR2221356.contigs.RAST.CDS.2183 | -
isohexadecanoyl-lipoteichoic acid synthesis (n=24), linked, N-acetylglucosamine substituted | Isohexadecanoyllipoteichoic acid (n=24), linked, unsubstituted + 24 UDP-N-acetyl-alpha-D-glucosamine(2-) ⇌ 24 H+ + Isohexadecanoyllipoteichoic acid (n=24), linked, N-acetyl-D-glucosamine + 24 UDP | cytosol | 2.7.8.- | ERR2221356.contigs.RAST.CDS.2183 | -
isoheptadecanoyl-lipoteichoic acid synthesis (n=24), linked, N-acetylglucosamine substituted | Isoheptadecanoyllipoteichoic acid (n=24), linked, unsubstituted + 24 UDP-N-acetyl-alpha-D-glucosamine(2-) ⇌ 24 H+ + Isoheptadecanoyllipoteichoic acid (n=24), linked, N-acetyl-D-glucosamine + 24 UDP | cytosol | 2.7.8.- | ERR2221356.contigs.RAST.CDS.2183 | -
UDP-N-acetylenolpyruvoylglucosamine reductase | H+ + NADPH + UDP-N-acetyl-3-O-(1-carboxyvinyl)-D-glucosamine → NADP+ + UDP-N-acetylmuramate | cytosol | 1.1.1.158 | ERR2221356.contigs.RAST.CDS.2007 | -
UDP-N-acetylmuramoyl-L-alanine synthetase | L-alanine + ATP + UDP-N-acetylmuramate → ADP + H+ + phosphate + UDP-N-acetylmuramoyl-L-alanine | cytosol | 6.3.2.8 | ERR2221356.contigs.RAST.CDS.641 | -
UDP-N-acetylmuramoyl-L-alanyl-D-glutamate synthetase | ATP + D-Glutamate + UDP-N-acetylmuramoyl-L-alanine → ADP + H+ + phosphate + UDP-N-acetylmuramoyl-L-alanyl-D-glutamate | cytosol | 6.3.2.9 | ERR2221356.contigs.RAST.CDS.638 | -
UDP-N-acetylmuramoyl-L-alanyl-D-glutamyl-meso-2,6-diaminopimelate synthetase | meso-2,6-Diaminoheptanedioate + ATP + UDP-N-acetylmuramoyl-L-alanyl-D-glutamate → ADP + H+ + phosphate + UDP-N-acetylmuramoyl-L-alanyl-D-gamma-glutamyl-meso-2,6-diaminopimelate | cytosol | 6.3.2.13 | - | -
UDP-N-acetylmuramoyl-L-alanyl-D-glutamyl-meso-2,6-diaminopimeloyl-D-alanyl-D-alanine synthetase | D-Alanyl-D-alanine + ATP + UDP-N-acetylmuramoyl-L-alanyl-D-gamma-glutamyl-meso-2,6-diaminopimelate → ADP + H+ + phosphate + UDP-N-acetylmuramoyl-L-alanyl-D-glutamyl-meso-2,6-diaminopimeloyl-D-alanyl-D-alanine | cytosol | 6.3.2.15 | - | -
Undecaprenyl diphosphate synthase | Farnesyl diphosphate + 8 Isopentenyl diphosphate → 8 Diphosphate + Undecaprenyl diphosphate | cytosol | 2.5.1.31 | - | -